A KEGG organism pathway
Organism: Bos mutus (wild yak) (Eukaryotes > Animals > Mammals > Artiodactyla)
Derived from the reference map by orthology, which does not show that the pathway is active here.

Interactions and regulation (reference wiring, genes placed by orthology):
* SEC13/SEC31A/SEC31B binds SEC23B group (SEC23B, SEC23A, SEC24B, SEC24C, SEC24D, SEC24A) and SAR1B/SAR1A/138988497 [SAR1].
* PREB activates SAR1B/SAR1A/138988497 [SAR1].
* ERO1A/ERO1B activates P4HB group (P4HB, PDIA4, PDIA6, ERP29, TXNDC5).
* BCAP31 binds the complex of SSR1 group (SSR1, SSR2, SSR3, SSR4) + SEC61A1 group (SEC61A1, SEC61A2, SEC61B, SEC61G).
* SVIP inhibits UBXN1 group (UBXN1, UBXN4, UBXN2A, UBXN6, UBXN8, NSFL1C) and NPLOC4.
* SVIP binds VCP.
* UBXN1 group binds VCP.
* NPLOC4 binds VCP and UFD1.
* EIF2AK3 phosphorylates EIF2S1.
* EIF2AK3 activates NFE2L2.
* EIF2S1 activates ATF4.
* ATF4 activates DDIT3 and PPP1R15A.
* PPP1R15A inhibits EIF2S1 by dephosphorylation.
* DDIT3 inhibits BCL2.
* NFE2L2 activates DDIT3.
* WFS1 inhibits ATF6/ATF6B.
* ATF6/ATF6B activates DDIT3.
* ERN1 activates TRAF2 and XBP1.
* TRAF2 activates MAP3K5.
* MAP3K5 activates MAP2K7.
* MAP2K7 activates MAPK9/MAPK10/MAPK8.
* XBP1 activates DDIT3.
* BCL2 inhibits BAX/BAK1.
* BAX/BAK1 activates CAPN1/CAPN2.

Genes:
* PPP1R15A (102264575): LOW QUALITY PROTEIN: protein phosphatase 1 regulatory subunit 15A [K14019]
* SEC24B (102264579): protein transport protein Sec24B isoform X1 [K14007]
* DNAJC1 (102264587): dnaJ homolog subfamily C member 1 [K09521]
* SAR1B (102264640): small COPII coat GTPase SAR1B [K07953; EC 3.6.5.-]
* HSPBP1 (102264895): LOW QUALITY PROTEIN: hsp70-binding protein 1 [K09562]
* SEC61A1 (102264991): protein transport protein Sec61 subunit alpha [K10956]
* LMAN1 (102265217): LOW QUALITY PROTEIN: protein ERGIC-53 [K10080]
* NPLOC4 (102265458): nuclear protein localization protein 4 homolog isoform X1 [K14015]
* STUB1 (102265463): E3 ubiquitin-protein ligase CHIP [K09561; EC 2.3.2.27]
* PDIA6 (102265590): protein disulfide-isomerase A6 [K09584; EC 5.3.4.1]
* ERP29 (102265668): endoplasmic reticulum resident protein 29 [K09586]
* RNF5 (102265728): E3 ubiquitin-protein ligase RNF5 [K10666; EC 2.3.2.27]
* RPN1 (102265832): dolichyl-diphosphooligosaccharide--protein glycosyltransferase subunit 1 [K12666]
* MAN1A2 (102266017): mannosyl-oligosaccharide 1,2-alpha-mannosidase IB isoform X1 [K01230; EC 3.2.1.113]
* OSTC (102266177): oligosaccharyltransferase complex subunit OSTC [K26501]
* SKP1 (102266347): S-phase kinase-associated protein 1 [K03094]
* HYOU1 (102266378): hypoxia up-regulated protein 1 isoform X1 [K09486]
* HSPH1 (102266484): heat shock protein 105 kDa isoform X1 [K09485]
* BAK1 (102266544): bcl-2 homologous antagonist/killer [K14021]
* UBXN8 (102266729): UBX domain-containing protein 8 [K24351]
* 102266912: LOW QUALITY PROTEIN: ataxin-3-like [K11863; EC 3.4.22.-]
* MAPK9 (102266960): mitogen-activated protein kinase 9 isoform X1 [K04440; EC 2.7.11.24]
* UGGT2 (102267061): UDP-glucose:glycoprotein glucosyltransferase 2 isoform X2 [K11718; EC 2.4.1.-]
* NSFL1C (102267080): NSFL1 cofactor p47 [K14012]
* XBP1 (102267259): LOW QUALITY PROTEIN: X-box-binding protein 1 [K09027]
* SSR3 (102267415): translocon-associated protein subunit gamma [K13251]
* ATF4 (102267423): cyclic AMP-dependent transcription factor ATF-4 [K04374]
* STT3B (102267585): dolichyl-diphosphooligosaccharide--protein glycosyltransferase subunit STT3B [K07151; EC 2.4.99.18]
* DNAJC3 (102267812): dnaJ homolog subfamily C member 3 [K09523]
* MARCHF6 (102267877): E3 ubiquitin-protein ligase MARCHF6 [K10661; EC 2.3.2.27]
* ERLEC1 (102268014): endoplasmic reticulum lectin 1 [K14008]
* HSP90AA1 (102268088): heat shock protein HSP 90-alpha [K04079]
* UBE2J1 (102268112): ubiquitin-conjugating enzyme E2 J1 [K10578; EC 2.3.2.23]
* UGGT1 (102268121): UDP-glucose:glycoprotein glucosyltransferase 1 isoform X1 [K11718; EC 2.4.1.-]
* SAR1A (102268367): small COPII coat GTPase SAR1A [K07953; EC 3.6.5.-]
* BCL2 (102268592): apoptosis regulator Bcl-2 isoform X1 [K02161]
* TRAM1 (102268621): translocating chain-associated membrane protein 1 isoform X1 [K14010]
* HSP90B1 (102268820): endoplasmin [K09487]
* SEC61G (102269051): protein transport protein Sec61 subunit gamma [K07342]
* DNAJB11 (102269068): dnaJ homolog subfamily B member 11 [K09517]
* UBE4B (102269076): ubiquitin conjugation factor E4 B isoform X1 [K10597; EC 2.3.2.27]
* DNAJA1 (102269190): dnaJ homolog subfamily A member 1 isoform X1 [K09502]
* RAD23B (102269355): UV excision repair protein RAD23 homolog B [K10839]
* AMFR (102269565): E3 ubiquitin-protein ligase AMFR [K10636; EC 2.3.2.36]
* MAN1A1 (102269574): mannosyl-oligosaccharide 1,2-alpha-mannosidase IA [K01230; EC 3.2.1.113]
* GANAB (102269580): neutral alpha-glucosidase AB [K05546; EC 3.2.1.207]
* YOD1 (102269623): ubiquitin thioesterase OTU1 isoform X1 [K13719; EC 3.1.2.-]
* PREB (102269640): guanine nucleotide-exchange factor SEC12 isoform X1 [K14003]
* ERO1A (102270030): LOW QUALITY PROTEIN: ERO1-like protein alpha [K10950; EC 1.8.4.-]
* LMAN2 (102270045): vesicular integral-membrane protein VIP36 [K10082]
* EDEM1 (102270105): ER degradation-enhancing alpha-mannosidase-like protein 1 isoform X1 [K10084]
* PRKN (102270304): E3 ubiquitin-protein ligase parkin isoform X1 [K04556; EC 2.3.2.31]
* BAG1 (102270320): BAG family molecular chaperone regulator 1 [K09555]
* KRTCAP2 (102270482): LOW QUALITY PROTEIN: dolichyl-diphosphooligosaccharide--protein glycosyltransferase subunit KCP2 [K28202]
* DNAJC5 (102270542): dnaJ homolog subfamily C member 5 [K09525]
* TXNDC5 (102270639): thioredoxin domain-containing protein 5 [K13984; EC 5.3.4.1]
* SYVN1 (102270672): E3 ubiquitin-protein ligase synoviolin [K10601; EC 2.3.2.27]
* EIF2AK3 (102270759): eukaryotic translation initiation factor 2-alpha kinase 3 [K08860; EC 2.7.11.1]
* EIF2S1 (102270765): eukaryotic translation initiation factor 2 subunit 1 [K03237]
* DNAJC10 (102270771): dnaJ homolog subfamily C member 10 [K09530; EC 1.8.4.-]
* WFS1 (102270797): wolframin [K14020]
* TRAM1L1 (102270979): translocating chain-associated membrane protein 1-like 1 [K14010]
* UBXN1 (102271287): UBX domain-containing protein 1 isoform X1 [K24348]
* VCP (102271636): transitional endoplasmic reticulum ATPase [K13525]
* MOGS (102271661): mannosyl-oligosaccharide glucosidase [K01228; EC 3.2.1.106]
* SEL1L (102272175): protein sel-1 homolog 1 [K14026]
* SEC13 (102272181): protein SEC13 homolog [K14004]
* UBQLN3 (102272225): LOW QUALITY PROTEIN: ubiquilin-3 [K04523]
* MAPK10 (102272421): mitogen-activated protein kinase 10 [K04440; EC 2.7.11.24]
* BCAP31 (102272520): B-cell receptor-associated protein 31 [K14009]
* MAP2K7 (102272638): dual specificity mitogen-activated protein kinase kinase 7 isoform X1 [K04431; EC 2.7.12.2]
* EDEM3 (102272651): ER degradation-enhancing alpha-mannosidase-like protein 3 isoform X2 [K10086]
* UFD1 (102272685): ubiquitin recognition factor in ER-associated degradation protein 1 [K14016]
* RBX1 (102272719): E3 ubiquitin-protein ligase RBX1 isoform X3 [K03868; EC 2.3.2.32]
* DERL2 (102272788): derlin-2 isoform X1 [K13989]
* UBE2D4 (102272979): ubiquitin-conjugating enzyme E2 D4 isoform X1 [K06689; EC 2.3.2.23]
* ERO1B (102273291): ERO1-like protein beta isoform X1 [K10976; EC 1.8.4.-]
* PDIA4 (102273703): protein disulfide-isomerase A4 [K09582; EC 5.3.4.1]
* HSPA6 (102273821): heat shock 70 kDa protein 6 [K03283]
* HSPA8 (102273898): heat shock cognate 71 kDa protein [K03283]
* DDOST (102273947): dolichyl-diphosphooligosaccharide--protein glycosyltransferase 48 kDa subunit [K12670]
* DNAJA2 (102274566): dnaJ homolog subfamily A member 2 [K09503]
* DNAJC5B (102274656): dnaJ homolog subfamily C member 5B [K09525]
* ATF6 (102274690): cyclic AMP-dependent transcription factor ATF-6 alpha [K09054]
* NGLY1 (102274847): LOW QUALITY PROTEIN: peptide-N(4)-(N-acetyl-beta-glucosaminyl)asparagine amidase [K01456; EC 3.5.1.52]
* TMEM258 (102274963): transmembrane protein 258 [K26502]
* ERN1 (102275172): serine/threonine-protein kinase/endoribonuclease IRE1 isoform X1 [K08852; EC 2.7.11.1, 3.1.26.-]
* UBE2J2 (102275186): ubiquitin-conjugating enzyme E2 J2 [K04554; EC 2.3.2.23]
* TRAF2 (102275265): TNF receptor-associated factor 2 [K03173; EC 2.3.2.27]
* CALR (102275440): calreticulin [K08057]
* UBXN6 (102275615): UBX domain-containing protein 6 isoform X2 [K14011]
* SEC23B (102275672): protein transport protein Sec23B [K14006]
* RAD23A (102275727): UV excision repair protein RAD23 homolog A isoform X1 [K10839]
* SEL1L2 (102276103): protein sel-1 homolog 2 [K14026]
* CAPN2 (102276298): calpain-2 catalytic subunit [K03853; EC 3.4.22.53]
* SSR4 (102276425): translocon-associated protein subunit delta isoform X2 [K04571]
* SIL1 (102276485): nucleotide exchange factor SIL1 isoform X2 [K14001]
* DERL1 (102276819): derlin-1 [K11519]
* MAP3K5 (102276849): LOW QUALITY PROTEIN: mitogen-activated protein kinase kinase kinase 5 [K04426; EC 2.7.11.25]
* UBE2G1 (102276957): ubiquitin-conjugating enzyme E2 G1 isoform X1 [K10575; EC 2.3.2.23]
* HSP90AB1 (102277130): heat shock protein HSP 90-beta [K04079]
* TUSC3 (102277183): tumor suppressor candidate 3 isoform X3 [K19478]
* 102277240: endoplasmic reticulum mannosyl-oligosaccharide 1,2-alpha-mannosidase-like [K23741; EC 3.2.1.209]
* CUL1 (102277514): cullin-1 [K03347]
* ATXN3 (102277662): ataxin-3 isoform X1 [K11863; EC 3.4.22.-]
* SEC31A (102277805): protein transport protein Sec31A isoform X1 [K14005]
* MAN1B1 (102277814): endoplasmic reticulum mannosyl-oligosaccharide 1,2-alpha-mannosidase isoform X1 [K23741; EC 3.2.1.209]
* MAPK8 (102277976): mitogen-activated protein kinase 8 isoform X1 [K04440; EC 2.7.11.24]
* MAGT1 (102278011): dolichyl-diphosphooligosaccharide--protein glycosyltransferase subunit MAGT1 [K19478]
* CANX (102278147): calnexin [K08054]
* 102278697: heat shock 70 kDa protein 1B [K03283]
* SSR2 (102278721): translocon-associated protein subunit beta isoform X1 [K13250]
* STT3A (102278791): dolichyl-diphosphooligosaccharide--protein glycosyltransferase subunit STT3A [K07151; EC 2.4.99.18]
* SEC24C (102278817): protein transport protein Sec24C isoform X1 [K14007]
* UBXN2A (102278888): UBX domain-containing protein 2A [K24349]
* 102278977: heat shock 70 kDa protein 1B [K03283]
* UBQLN2 (102279168): ubiquilin-2 [K04523]
* UBQLN4 (102279181): ubiquilin-4 [K04523]
* UBXN4 (102279285): UBX domain-containing protein 4 isoform X1 [K24348]
* OS9 (102279292): protein OS-9 isoform X1 [K10088]
* DERL3 (102279382): derlin-3 isoform X1 [K13989]
* DNAJB1 (102279693): dnaJ homolog subfamily B member 1 [K09507]
* BAX (102279740): apoptosis regulator BAX isoform X1 [K02159]
* UBQLN1 (102280148): ubiquilin-1 isoform X1 [K04523]
* MBTPS2 (102280586): membrane-bound transcription factor site-2 protease isoform X3 [K07765; EC 3.4.24.85]
* SELENOS (102281072): selenoprotein S isoform X1 [K14025]
* UBE2D2 (102281073): ubiquitin-conjugating enzyme E2 D2 isoform X2 [K06689; EC 2.3.2.23]
* DNAJB2 (102281496): dnaJ homolog subfamily B member 2 isoform X1 [K09508]
* PDIA3 (102281691): protein disulfide-isomerase A3 [K08056; EC 5.3.4.1]
* 102281711: dolichyl-diphosphooligosaccharide---protein glycosyltransferase subunit 1 (ribophorin I) [K12666]
* SEC61B (102282274): protein transport protein Sec61 subunit beta [K09481]
* FBXO2 (102282290): F-box only protein 2 isoform X1 [K10099]
* 102282354: LOW QUALITY PROTEIN: calreticulin-like [K08057]
* HERPUD1 (102282369): homocysteine-responsive endoplasmic reticulum-resident ubiquitin-like domain member 1 protein isoform X1 [K14027]
* RRBP1 (102282581): ribosome-binding protein 1 isoform X1 [K14000]
* SEC63 (102282642): translocation protein SEC63 homolog [K09540]
* BAG2 (102282645): BAG family molecular chaperone regulator 2 isoform X1 [K09556]
* LMAN1L (102282666): protein ERGIC-53-like [K10081]
* P4HB (102282772): protein disulfide-isomerase [K09580; EC 5.3.4.1]
* CAPN1 (102283099): calpain-1 catalytic subunit [K01367; EC 3.4.22.52]
* RNF185 (102283265): E3 ubiquitin-protein ligase RNF185 [K10666; EC 2.3.2.27]
* HSPA5 (102283374): endoplasmic reticulum chaperone BiP [K09490; EC 5.6.1.10]
* UBE2G2 (102283493): ubiquitin-conjugating enzyme E2 G2 isoform X2 [K04555; EC 2.3.2.23]
* NFE2L2 (102283500): nuclear factor erythroid 2-related factor 2 isoform X2 [K05638]
* SEC61A2 (102283876): protein transport protein Sec61 subunit alpha isoform X1 [K10956]
* CRYAB (102284064): alpha-crystallin B chain [K09542]
* PLAA (102284075): phospholipase A-2-activating protein isoform X1 [K14018]
* DAD1 (102284783): dolichyl-diphosphooligosaccharide--protein glycosyltransferase subunit DAD1 [K12668]
* SEC62 (102284851): translocation protein SEC62 [K12275]
* DNAJB12 (102285027): dnaJ homolog subfamily B member 12 isoform X1 [K09518]
* UBE2D3 (102285636): ubiquitin-conjugating enzyme E2 D3 isoform X4 [K06689; EC 2.3.2.23]
* RPN2 (102285821): dolichyl-diphosphooligosaccharide--protein glycosyltransferase subunit 2 isoform X2 [K12667]
* FBXO6 (102285878): F-box only protein 6 isoform X1 [K10100]
* HSPA1L (102285944): heat shock 70 kDa protein 1-like isoform X2 [K03283]
* MBTPS1 (102286126): membrane-bound transcription factor site-1 protease isoform X1 [K08653; EC 3.4.21.112]
* UBE2D1 (102286188): ubiquitin-conjugating enzyme E2 D1 isoform X1 [K06689; EC 2.3.2.23]
* MAN1C1 (102286189): mannosyl-oligosaccharide 1,2-alpha-mannosidase IC isoform X1 [K01230; EC 3.2.1.113]
* SEC31B (102286235): protein transport protein Sec31B isoform X1 [K14005]
* SEC23A (102286306): LOW QUALITY PROTEIN: protein transport protein Sec23A [K14006]
* CRYAA (102286617): alpha-crystallin A chain [K09541]
* EDEM2 (102287255): ER degradation-enhancing alpha-mannosidase-like protein 2 [K10085]
* SSR1 (102287418): translocon-associated protein subunit alpha isoform X1 [K13249]
* CKAP4 (102287419): cytoskeleton-associated protein 4 [K13999]
* SEC24D (102287436): protein transport protein Sec24D isoform X1 [K14007]
* HSPA4L (102287645): heat shock 70 kDa protein 4L [K09485]
* SEC24A (102288160): protein transport protein Sec24A isoform X1 [K14007]
* PRKCSH (102288163): glucosidase 2 subunit beta [K08288]
* ATF6B (102288212): cyclic AMP-dependent transcription factor ATF-6 beta isoform X4 [K09049]
* SVIP (106700646): small VCP/p97-interacting protein [K14014]
* DDIT3 (138983909): DNA damage-inducible transcript 3 protein [K04452]
* 138988497: GTP-binding protein SAR1 [K07953; EC 3.6.5.-]

Compounds on the reference map, across all species:
Calcium cation; (Glc)3 (GlcNAc)2 (Man)9 (Asn)1; (Glc)1 (GlcNAc)2 (Man)9 (Asn)1; (GlcNAc)2 (Man)9 (Asn)1; (GlcNAc)2 (Man)5 (Asn)1; (GlcNAc)2 (Man)8 (Asn)1

The pathway described above: Protein processing in endoplasmic reticulum - Bos mutus (wild yak)
KEGG pathway bom04141
Class: Genetic Information Processing > Folding, sorting and degradation

The endoplasmic reticulum (ER) is a subcellular organelle where proteins are folded with the help of lumenal chaperones. Newly synthesized peptides enter the ER via the sec61 pore and are glycosylated. Correctly folded proteins are packaged into transport vesicles that shuttle them to the Golgi complex. Misfolded proteins are retained within the ER lumen in complex with molecular chaperones. Proteins that are terminally misfolded bind to BiP and are directed toward degradation through the proteasome in a process called ER-associated degradation (ERAD). Accumulation of misfolded proteins in the ER causes ER stress and activates a signaling pathway called the unfolded protein response (UPR). In certain severe situations, however, the protective mechanisms activated by the UPR are not sufficient to restore normal ER function and cells die by apoptosis.

Related pathways:
* N-Glycan biosynthesis; Proteasome; Protein export; Apoptosis; Type II diabetes mellitus; Alzheimer disease; Parkinson disease; Prion disease
